One CAZy family.
Activities in Family: : Oligosaccharide α-4-glucosyltransferase (EC 2.4.1.161); α-6-glucosyltransferase (EC 2.4.1.24); α-3-isomaltosyltransferase / cycloalternan-forming enzyme (EC 2.4.1.387); Exo-α-1,4-galactosidase (EC 3.2.1.-); [retaining] oligo-α-1,6-glucosidase (EC 3.2.1.10); Dextranase (EC 3.2.1.11); α-xylosidase (EC 3.2.1.177); Sulfoquinovosidase (EC 3.2.1.199); α-glucosidase (EC 3.2.1.20); [retaining] cycloalternan-specific α-1,3-glucosidase / α-1,3-isomaltosidase (EC 3.2.1.204); Mannosyl-oligosaccharide α-1,3-glucosidase (EC 3.2.1.207); Exo-acting protein-α-N-acetylgalactosaminidase (EC 3.2.1.217); α-galactosidase (EC 3.2.1.22); α-mannosidase (EC 3.2.1.24); [retaining] sucrose α-glucosidase (EC 3.2.1.48); Exo-α-1,3-glucanase / α-1,3-glucosidase (EC 3.2.1.84); Exo-α-1,4-glucan lyase (EC 4.2.2.13);
Activities in Sub Family: No known activity in this subfamily.
Mechanism: Retaining a
Clan: GH-D
3D Structure Status: ( β / α ) 8 barrel
Catalytic Nucleophile/Base: Asp
Catalytic Proton Donor: Asp

This is Glycoside Hydrolase family GH31_9.